GDP-L-fucose biosynthesis via de novo pathway in Chlorobium ferrooxidans DSM 13031

Class: Nucleotide-sugar biosynthesis. Proteins placed by automatic annotation (unreviewed entries).

Sub-pathway: GDP-L-fucose from GDP-alpha-D-mannose
Step 2 of 2: GDP-L-fucose synthase (EC 1.1.1.271). Genes: fcl (CferDRAFT_1776, Q0YTY3)
  GDP-beta-L-fucose + NADP(+) = GDP-4-dehydro-alpha-D-rhamnose + NADPH + H(+) [RHEA:18885]
